Protein homeostasis > protein quality control > ribosome-associated chaperone activities > NAC chaperone heterodimer
Capsicum annuum, MapMan bin assignment (PLAZA 5.0)

Identifier: 19.1.2.1
Parent bin: Protein homeostasis > protein quality control > ribosome-associated chaperone activities
Child terms with annotated genes: Protein homeostasis > protein quality control > ribosome-associated chaperone activities > NAC chaperone heterodimer > subunit alpha (3); Protein homeostasis > protein quality control > ribosome-associated chaperone activities > NAC chaperone heterodimer > subunit beta (2)

Protein homeostasis > protein quality control > ribosome-associated chaperone activities > NAC chaperone heterodimer > subunit alpha (3):
CAN.G128.95, CAN.G303.38, CAN.G959.20

Protein homeostasis > protein quality control > ribosome-associated chaperone activities > NAC chaperone heterodimer > subunit beta (2):
CAN.G491.10, CAN.G491.11
